L-fucose degradation in Blautia segnis

Class: Carbohydrate degradation. Proteins placed by automatic annotation (unreviewed entries).

Sub-pathway: L-lactaldehyde and glycerone phosphate from L-fucose
Step 1 of 3: L-fucose isomerase (EC 5.3.1.25). Genes: fucI (H8S54_01335, A0A8I0ABR6)
  L-fucose = L-fuculose [RHEA:17233]
